Protein homeostasis > protein quality control > Hsp90 chaperone system > Hsp90-co-chaperone (SGT1)
Magnolia biondii, MapMan bin assignment (PLAZA 5.0)

Identifier: 19.1.6.3
Parent bin: Protein homeostasis > protein quality control > Hsp90 chaperone system

Genes assigned to this bin (1):
- MBI06_g33537_MAGBIO
